Pathway: Pentose phosphate pathway - Echinops telfairi (small Madagascar hedgehog)
KEGG pathway etf00030
Organism: Echinops telfairi (small Madagascar hedgehog) (Eukaryotes > Animals > Mammals > other Eutheria)
Genes are placed on KEGG's reference pathway by orthology. The organism may not use every step.
Class: Metabolism > Carbohydrate metabolism

The pentose phosphate pathway is a process of glucose turnover that produces NADPH as reducing equivalents and pentoses as essential parts of nucleotides. There are two different phases in the pathway. One is irreversible oxidative phase in which glucose-6P is converted to ribulose-5P by oxidative decarboxylation, and NADPH is generated. The other is reversible non-oxidative phase in which phosphorylated sugars are interconverted to generate xylulose-5P, ribulose-5P, and ribose-5P. Phosphoribosyl pyrophosphate (PRPP) formed from ribose-5P is an activated compound used in the biosynthesis of histidine and purine/pyrimidine nucleotides. This pathway map also shows the Entner-Doudoroff pathway where 6-P-gluconate is dehydrated and then cleaved into pyruvate and glyceraldehyde-3P.

Pentose phosphate pathway (Pentose phosphate cycle) (module M00004, complete in this genome):
(1) beta-D-Glucose 6-phosphate => D-Glucono-1,5-lactone 6-phosphate. beta-D-Glucose 6-phosphate + NADP+ <=> D-Glucono-1,5-lactone 6-phosphate + NADPH + H+ (R02736, EC 1.1.1.363, 1.1.1.49). Catalysed by glucose-6-phosphate 1-dehydrogenase: 101645792, G6PD (101648646), 101650765; hexose-6-phosphate dehydrogenase: H6PD (101644358). Alternatively: beta-D-Glucose 6-phosphate + NAD+ <=> D-Glucono-1,5-lactone 6-phosphate + NADH + H+ (R10907, EC 1.1.1.363). Catalysed by glucose-6-phosphate 1-dehydrogenase: 101645792, G6PD, 101650765.
(2) D-Glucono-1,5-lactone 6-phosphate => 6-Phospho-D-gluconate. D-Glucono-1,5-lactone 6-phosphate + H2O <=> 6-Phospho-D-gluconate (R02035, EC 3.1.1.31). Catalysed by 6-phosphogluconolactonase: PGLS (101638960); hexose-6-phosphate dehydrogenase: H6PD.
(3) 6-Phospho-D-gluconate => D-Ribulose 5-phosphate. 6-Phospho-D-gluconate + NADP+ <=> D-Ribulose 5-phosphate + CO2 + NADPH + H+ (R01528, EC 1.1.1.44). Catalysed by 6-phosphogluconate dehydrogenase: 101657994. Alternatively: 6-Phospho-D-gluconate + NAD+ <=> D-Ribulose 5-phosphate + CO2 + NADH + H+ (R10221, EC 1.1.1.343). Catalysed by 6-phosphogluconate dehydrogenase: 101657994.
(4) D-Ribulose 5-phosphate <=> D-Xylulose 5-phosphate (R01529, EC 5.1.3.1). Catalysed by ribulose-phosphate 3-epimerase: RPE (101650636), 101651713.
(5) From the product of step 3: D-Ribulose 5-phosphate <=> D-Ribose 5-phosphate. D-Ribose 5-phosphate <=> D-Ribulose 5-phosphate (R01056, EC 5.3.1.6). Catalysed by ribose 5-phosphate isomerase A: RPIA (101647233).
(6) D-Ribose 5-phosphate + D-Xylulose 5-phosphate <=> Sedoheptulose 7-phosphate + D-Glyceraldehyde 3-phosphate. Sedoheptulose 7-phosphate + D-Glyceraldehyde 3-phosphate <=> D-Ribose 5-phosphate + D-Xylulose 5-phosphate (R01641, EC 2.2.1.1). Catalysed by transketolase: TKTL2 (101649198), TKT (101649776), TKTL1 (101662108).
(7) Sedoheptulose 7-phosphate + D-Glyceraldehyde 3-phosphate <=> D-Erythrose 4-phosphate + D-Fructose 6-phosphate (R08575, EC 2.2.1.2). Catalysed by transaldolase: TALDO1 (101638041).
(8) D-Erythrose 4-phosphate + D-Xylulose 5-phosphate <=> D-Fructose 6-phosphate + D-Glyceraldehyde 3-phosphate. D-Fructose 6-phosphate + D-Glyceraldehyde 3-phosphate <=> D-Erythrose 4-phosphate + D-Xylulose 5-phosphate (R01067, EC 2.2.1.1). Catalysed by transketolase: TKTL2, TKT, TKTL1.
(9) D-Fructose 6-phosphate <=> alpha-D-Glucose 6-phosphate. alpha-D-Glucose 6-phosphate <=> D-Fructose 6-phosphate (R13199, EC 5.3.1.9). Catalysed by glucose-6-phosphate isomerase: GPI (101642111), 101642526.
(10) alpha-D-Glucose 6-phosphate <=> beta-D-Glucose 6-phosphate (R02739, EC 5.3.1.9). Catalysed by glucose-6-phosphate isomerase: GPI, 101642526.

Further reactions:
* D-Fructose 6-phosphate => D-Fructose 1,6-bisphosphate. ATP + D-Fructose 6-phosphate <=> ADP + D-Fructose 1,6-bisphosphate (R00756, EC 2.7.1.11). Catalysed by 6-phosphofructokinase 1: PFKL (101641467), PFKM (101653492), PFKP (101660140).
* D-Fructose 1,6-bisphosphate <=> D-Glyceraldehyde 3-phosphate. D-Fructose 1,6-bisphosphate <=> Glycerone phosphate + D-Glyceraldehyde 3-phosphate (R01068, EC 4.1.2.13). Catalysed by fructose-bisphosphate aldolase, class I: ALDOA (101642156), 101646873, ALDOB (101648892), 101651515, ALDOC (101656289).
* D-Ribose 5-phosphate <=> 5-Phospho-alpha-D-ribose 1-diphosphate. ATP + D-Ribose 5-phosphate <=> AMP + 5-Phospho-alpha-D-ribose 1-diphosphate (R01049, EC 2.7.6.1). Catalysed by ribose-phosphate pyrophosphokinase: PRPS1 (101651382), PRPS1L1 (101661398), PRPS2 (101663112).
* D-Fructose 1,6-bisphosphate => D-Fructose 6-phosphate. D-Fructose 1,6-bisphosphate + H2O <=> D-Fructose 6-phosphate + Orthophosphate (R00762, EC 3.1.3.11). Catalysed by fructose-1,6-bisphosphatase I: 101648213, FBP1 (101663147).
* alpha-D-Glucose 6-phosphate <=> beta-D-Fructose 6-phosphate (R02740, EC 5.3.1.9). Catalysed by glucose-6-phosphate isomerase: GPI, 101642526.
* D-Gluconic acid => 6-Phospho-D-gluconate. ATP + D-Gluconic acid <=> ADP + 6-Phospho-D-gluconate (R01737, EC 2.7.1.12). Catalysed by gluconokinase: IDNK (101657067).
* D-Glycerate => 2-Phospho-D-glycerate. D-Glycerate + ATP <=> 2-Phospho-D-glycerate + ADP (R08572, EC 2.7.1.165). Catalysed by glycerate 2-kinase: GLYCTK (101648317).
* D-Glucono-1,5-lactone => D-Gluconic acid. D-Glucono-1,5-lactone + H2O <=> D-Gluconic acid (R01519, EC 3.1.1.17). Catalysed by gluconolactonase: RGN (101650275).
* D-Ribose <=> D-Ribose 5-phosphate. ATP + D-Ribose <=> ADP + D-Ribose 5-phosphate (R01051, EC 2.7.1.15). Catalysed by ribokinase: RBKS (101664680).
* alpha-D-Ribose 1-phosphate <=> D-Ribose 5-phosphate (R01057, EC 5.4.2.2, 5.4.2.7). Catalysed by phosphoglucomutase: PGM1 (101649781); phosphoglucomutase / phosphopentomutase: PGM2 (101651169).
* Sedoheptulose => Sedoheptulose 7-phosphate. ATP + Sedoheptulose <=> ADP + Sedoheptulose 7-phosphate (R01844, EC 2.7.1.14). Catalysed by sedoheptulokinase: SHPK (101662948).
* 2-Deoxy-D-ribose 1-phosphate <=> 2-Deoxy-D-ribose 5-phosphate (R02749, EC 5.4.2.7). Catalysed by phosphoglucomutase / phosphopentomutase: PGM2.
* 2-Deoxy-D-ribose 5-phosphate <=> D-Glyceraldehyde 3-phosphate. 2-Deoxy-D-ribose 5-phosphate <=> D-Glyceraldehyde 3-phosphate + Acetaldehyde (R01066, EC 4.1.2.4). Catalysed by deoxyribose-phosphate aldolase: DERA (101642811).
* Deoxyribose <=> 2-Deoxy-D-ribose 5-phosphate. 2-Deoxy-D-ribose 5-phosphate + ADP <=> Deoxyribose + ATP (R02750, EC 2.7.1.15). Catalysed by ribokinase: RBKS.

Modules complete in this genome:
* Pentose phosphate pathway (Pentose phosphate cycle) (M00004)
* PRPP biosynthesis, ribose-5P => PRPP (M00005)
* Pentose phosphate pathway, oxidative phase, glucose-6P => ribulose-5P (M00006)
* Pentose phosphate pathway, non-oxidative phase, fructose-6P => ribose-5P (M00007)
